Organism: Gasterosteus aculeatus aculeatus. Proteins placed by automatic annotation (unreviewed entries).

Sub-pathway: L-glutamate from L-proline
Step 2 of 2: L-glutamate gamma-semialdehyde dehydrogenase (EC 1.2.1.88). Genes: ENSGACG00000003426.2 (G3NGT2), ENSGACG00000032664.1 (G3NGT8)
  L-glutamate 5-semialdehyde + NAD(+) + H2O = L-glutamate + NADH + 2 H(+) [RHEA:30235]

Pathway: L-proline degradation into L-glutamate (amino-acid degradation) in Gasterosteus aculeatus aculeatus.
